L-methionine biosynthesis via de novo pathway in Pelistega europaea

Class: Amino-acid biosynthesis. Proteins placed by automatic annotation (unreviewed entries).

Sub-pathway: L-homoserine from L-aspartate
Step 1 of 3: aspartate kinase (EC 2.7.2.4). Genes: HKX40_09100 (A0A7Y4LB16)
  L-aspartate + ATP = 4-phospho-L-aspartate + ADP [RHEA:23776]
Step 2 of 3: aspartate-semialdehyde dehydrogenase (EC 1.2.1.11). Genes: asd (HKX40_01675, A0A7Y4LAN3)
  L-aspartate 4-semialdehyde + phosphate + NADP(+) = 4-phospho-L-aspartate + NADPH + H(+) [RHEA:24284]

Sub-pathway: L-methionine from L-homocysteine (MetE route)
Step 1 of 1: 5-methyltetrahydropteroyltriglutamate--homocysteine S-methyltransferase (EC 2.1.1.14). Genes: metE (HKX40_02000, A0A7Y4P3Y0)
  5-methyltetrahydropteroyltri-L-glutamate + L-homocysteine = tetrahydropteroyltri-L-glutamate + L-methionine [RHEA:21196]

Sub-pathway: L-methionine from L-homocysteine (MetH route)
Step 1 of 1: methionine synthase (EC 2.1.1.13). Genes: metH (HKX40_07600, A0A7Y4LAG8)
  (6S)-5-methyl-5,6,7,8-tetrahydrofolate + L-homocysteine = (6S)-5,6,7,8-tetrahydrofolate + L-methionine [RHEA:11172]

Sub-pathway: O-succinyl-L-homoserine from L-homoserine
Step 1 of 1: homoserine O-succinyltransferase (EC 2.3.1.46). Genes: metXS (HKX40_01070, A0A7Y4P375)
  L-homoserine + succinyl-CoA = O-succinyl-L-homoserine + CoA [RHEA:22008]

Not placed at a step:
Other members. Genes: HKX40_04445 (A0A7Y4L9D7)
